EMBL GEMs Sinomicrobium oceani CGMCC 1 12145: Pentose phosphate pathway
Organism: Sinomicrobium oceani CGMCC 1 12145
12 reactions and 14 genes.
The model file names no subsystems; reactions are grouped by the subsystem or pathway that their identifiers have in BiGG, VMH, KEGG or MetaCyc, so a group may be only a fragment of its pathway.

reaction | equation | compartment | EC | gene rule | PMID
EDA: 2-dehydro-3-deoxy-phosphogluconate aldolase | 2-Dehydro-3-deoxy-D-gluconate 6-phosphate -> Glyceraldehyde 3-phosphate + Pyruvate | cytosol | 4.1.2.55 | WP_072315992.1 | -
TALA: Transaldolase | Glyceraldehyde 3-phosphate + Sedoheptulose 7-phosphate <-> D-Erythrose 4-phosphate + D-Fructose 6-phosphate | cytosol | 2.2.1.2 | WP_072315610.1 | -
FBA3: Sedoheptulose 1,7-bisphosphate D-glyceraldehyde-3-phosphate-lyase | Sedoheptulose 1,7-bisphosphate <-> Dihydroxyacetone phosphate + D-Erythrose 4-phosphate | cytosol | 4.1.2.13 | WP_072317206.1 | -
TKT2: Transketolase | D-Erythrose 4-phosphate + D-Xylulose 5-phosphate <-> D-Fructose 6-phosphate + Glyceraldehyde 3-phosphate | cytosol | 2.2.1.1 | WP_072315469.1 and WP_072315470.1 | -
TKT1: Transketolase | Alpha-D-Ribose 5-phosphate + D-Xylulose 5-phosphate <-> Glyceraldehyde 3-phosphate + Sedoheptulose 7-phosphate | cytosol | 2.2.1.1 | WP_072315469.1 and WP_072315470.1 | -
PFK_3: Phosphofructokinase (s7p) | ATP + Sedoheptulose 7-phosphate -> ADP + H+ + Sedoheptulose 1,7-bisphosphate | cytosol | 2.7.1.11 | WP_072316401.1 or WP_072317165.1 | -
G6PDH2r: Glucose 6-phosphate dehydrogenase | D-Glucose 6-phosphate + NADP+ <-> 6-phospho-D-glucono-1,5-lactone + H+ + NADPH | cytosol | 1.1.1.49 | WP_072316983.1 | -
PGL: 6-phosphogluconolactonase | 6-phospho-D-glucono-1,5-lactone + H2O -> 6-Phospho-D-gluconate + H+ | cytosol | 3.1.1.31 | WP_072316982.1 or WP_083564905.1 | -
GND: Phosphogluconate dehydrogenase | 6-Phospho-D-gluconate + NADP+ -> CO2 + NADPH + D-Ribulose 5-phosphate | cytosol | 1.1.1.44 | WP_072316984.1 or WP_072318342.1 | -
RPE: Ribulose 5-phosphate 3-epimerase | D-Ribulose 5-phosphate <-> D-Xylulose 5-phosphate | cytosol | 5.1.3.1 | WP_072317188.1 | -
RPI: Ribose-5-phosphate isomerase | Alpha-D-Ribose 5-phosphate <-> D-Ribulose 5-phosphate | cytosol | 5.3.1.6 | WP_072318173.1 | -
G6PI: Glucose 6 phosphate isomerase | D-Glucose 6-phosphate <-> Beta D glucose 6 phosphate | cytosol | 5.3.1.9 | - | -

Genes: WP_072315992.1, WP_072317206.1, WP_072316983.1, WP_072316984.1, WP_072318342.1, WP_072316401.1, WP_072317165.1, WP_072316982.1, WP_083564905.1, WP_072317188.1, WP_072318173.1, WP_072315610.1, WP_072315469.1, WP_072315470.1